Organism: Secale cereale
Source: MapMan bin assignment (PLAZA 5.0)

Protease (3):
GWHGASIY037233, GWHGASIY037242, GWHGASIY037243

Protease (4):
GWHGASIY024514, GWHGASIY020302, GWHGASIY024526, GWHGASIY015853

Protease (4):
GWHGASIY034625, GWHGASIY019040, GWHGASIY017078, GWHGASIY018802

Peptidase (3):
GWHGASIY002087 GWHGASIY019552 GWHGASIY035373

MapMan bin: Protein homeostasis > ubiquitin-proteasome system > ubiquitin-fold protein deconjugation > SUMO deconjugation
Identifier: 19.2.3.2
Parent bin: Protein homeostasis > ubiquitin-proteasome system > ubiquitin-fold protein deconjugation
Child terms with annotated genes: Protein homeostasis > ubiquitin-proteasome system > ubiquitin-fold protein deconjugation > SUMO deconjugation > protease (SPF) (3); Protein homeostasis > ubiquitin-proteasome system > ubiquitin-fold protein deconjugation > SUMO deconjugation > protease (OTS) (4); Protein homeostasis > ubiquitin-proteasome system > ubiquitin-fold protein deconjugation > SUMO deconjugation > protease (FUG) (4); Protein homeostasis > ubiquitin-proteasome system > ubiquitin-fold protein deconjugation > SUMO deconjugation > peptidase (DeSI) (3)
